L-valine biosynthesis in Caulobacter mirabilis

Class: Amino-acid biosynthesis. Proteins placed by automatic annotation (unreviewed entries).

Sub-pathway: L-valine from pyruvate
Step 1 of 4: acetolactate synthase (EC 2.2.1.6). Genes: CSW64_07790 (A0A2D2AWD2), CSW64_07795 (A0A2D2AWF2)
  2 pyruvate + H(+) = (2S)-2-acetolactate + CO2 [RHEA:25249]
Step 2 of 4: ketol-acid reductoisomerase (NADP(+)) (EC 1.1.1.86); ketol-acid reductoisomerase [NAD(P)(+)] (EC 1.1.1.383). Genes: ilvC (CSW64_07665, A0A2D2AWB6)
  (2R)-2,3-dihydroxy-3-methylbutanoate + NADP(+) = (2S)-2-acetolactate + NADPH + H(+) [RHEA:22068]
  (2R,3R)-2,3-dihydroxy-3-methylpentanoate + NADP(+) = (S)-2-ethyl-2-hydroxy-3-oxobutanoate + NADPH + H(+) [RHEA:13493]
Step 3 of 4: dihydroxy-acid dehydratase (EC 4.2.1.9). Genes: ilvD (CSW64_09025, A0A2D2AWZ7)
  (2R,3R)-2,3-dihydroxy-3-methylpentanoate = (S)-3-methyl-2-oxopentanoate + H2O [RHEA:27694]
  (2R)-2,3-dihydroxy-3-methylbutanoate = 3-methyl-2-oxobutanoate + H2O [RHEA:24809]
Step 4 of 4: branched-chain-amino-acid transaminase (EC 2.6.1.42). Genes: ilvE (CSW64_17665, A0A2D2B1E0)
  L-leucine + 2-oxoglutarate = 4-methyl-2-oxopentanoate + L-glutamate [RHEA:18321]
  L-valine + 2-oxoglutarate = 3-methyl-2-oxobutanoate + L-glutamate [RHEA:24813]
  L-isoleucine + 2-oxoglutarate = (S)-3-methyl-2-oxopentanoate + L-glutamate [RHEA:24801]
